Acarbose and validamycin biosynthesis - Geobacter anodireducens
KEGG pathway gao00525
Organism: Geobacter anodireducens (Prokaryotes > Bacteria > Thermodesulfobacteriota > Geobacter)
Projected from a reference pathway through KEGG orthologs, so not all of it need apply to this organism.
Only part of this genome's gene assignments is listed here.
Class: Metabolism > Biosynthesis of other secondary metabolites

Reactions:
* dTDP-glucose => dTDP-4-oxo-6-deoxy-D-glucose. dTDP-glucose <=> dTDP-4-oxo-6-deoxy-D-glucose + H2O (R06513, EC 4.2.1.46). Catalysed by dTDP-glucose 4,6-dehydratase: A2G06_05670.
